One subsystem of EMBL GEMs Vibrio gazogenes ATCC 43942, a genome-scale metabolic model of Vibrio gazogenes ATCC 43942: 57 reactions and 29 genes.
The model file names no subsystems; reactions are grouped by the subsystem or pathway that their identifiers have in BiGG, VMH, KEGG or MetaCyc, so a group may be only a fragment of its pathway.

1. Acyl-CoA dehydrogenase (butanoyl-CoA), EC 1.3.99.3
   Butanoyl-CoA + FAD <-> Crotonoyl-CoA + FADH2  (cytosol)
   Genes: WP_088133431.1

2. 3-hydroxyacyl-CoA dehydratase (3-hydroxybutanoyl-CoA), EC 4.2.1.55
   (S)-3-Hydroxybutanoyl-CoA <-> Crotonoyl-CoA + H2O  (cytosol)
   Genes: WP_088133865.1 or WP_088134335.1

3. Acyl-CoA dehydrogenase (hexanoyl-CoA), EC 1.3.99.3
   FAD + Hexanoyl-CoA (n-C6:0CoA) <-> FADH2 + Trans-Hex-2-enoyl-CoA  (cytosol)
   Genes: WP_088133431.1

4. 3-hydroxyacyl-CoA dehydratase (3-hydroxyhexanoyl-CoA), EC 4.2.1.74
   (S)-3-Hydroxyhexanoyl-CoA <-> H2O + Trans-Hex-2-enoyl-CoA  (cytosol)
   Genes: WP_088133865.1 or WP_088134335.1

5. Acyl-CoA dehydrogenase (octanoyl-CoA), EC 1.3.99.3
   FAD + Octanoyl-CoA (n-C8:0CoA) <-> FADH2 + Trans-Oct-2-enoyl-CoA  (cytosol)
   Genes: WP_088133431.1

6. 3-hydroxyacyl-CoA dehydratase (3-hydroxyoctanoyl-CoA), EC 4.2.1.74
   (S)-3-Hydroxyoctanoyl-CoA <-> H2O + Trans-Oct-2-enoyl-CoA  (cytosol)
   Genes: WP_088133865.1 or WP_088134335.1

7. Acyl-CoA dehydrogenase (dodecanoyl-CoA), EC 1.3.99.3
   Dodecanoyl-CoA (n-C12:0CoA) + FAD -> Trans-Dodec-2-enoyl-CoA + FADH2  (cytosol)
   Genes: WP_088133431.1

8. 3-hydroxyacyl-CoA dehydratase (3-hydroxydodecanoyl-CoA), EC 4.2.1.74
   (S)-3-Hydroxydodecanoyl-CoA <-> Trans-Dodec-2-enoyl-CoA + H2O  (cytosol)
   Genes: WP_088133865.1 or WP_088134335.1

9. Acyl-CoA dehydrogenase (tetradecanoyl-CoA), EC 1.3.99.3
   FAD + Tetradecanoyl-CoA (n-C14:0CoA) <-> FADH2 + Trans-Tetradec-2-enoyl-CoA  (cytosol)
   Genes: WP_088133431.1

10. 3-cis-2-trans-enoyl-CoA isomerase, EC 5.3.3.8
   Tetradecenoyl-CoA (n-C14:1CoA) <-> Trans-Tetradec-2-enoyl-CoA  (cytosol)
   Genes: WP_088132847.1 or WP_088133865.1

11. 3-hydroxyacyl-CoA dehydratase (3-hydroxytetradecanoyl-CoA), EC 4.2.1.74
   (S)-3-Hydroxytetradecanoyl-CoA <-> H2O + Trans-Tetradec-2-enoyl-CoA  (cytosol)
   Genes: WP_088133865.1 or WP_088134335.1

12. Acyl-CoA dehydrogenase (octadecanoyl-CoA)
   FAD + Stearoyl-CoA (n-C18:0CoA) <-> FADH2 + Trans-Octadec-2-enoyl-CoA  (cytosol)
   Genes: WP_088133431.1

13. 3-cis-2-trans-enoyl-CoA isomerase, EC 5.3.3.8
   Octadecenoyl-CoA (n-C18:1CoA) <-> Trans-Octadec-2-enoyl-CoA  (cytosol)
   Genes: WP_088132847.1 or WP_088133865.1

14. 3-hydroxyacyl-CoA dehydratase (3-hydroxyoctadecanoyl-CoA), EC 4.2.1.134
   (S)-3-Hydroxyoctadecanoyl-CoA <-> H2O + Trans-Octadec-2-enoyl-CoA  (cytosol)
   Genes: WP_088133865.1 or WP_088134335.1

15. 3-cis-2-trans-enoyl-CoA isomerase, EC 5.3.3.8
   Hexadecenoyl-CoA (n-C16:1CoA) <-> Trans-Hexadec-2-enoyl-CoA  (cytosol)
   Genes: WP_088132847.1 or WP_088133865.1

16. Acyl-CoA dehydrogenase (hexadecanoyl-CoA), EC 1.3.99.3
   FAD + Palmitoyl-CoA (n-C16:0CoA) <-> FADH2 + Trans-Hexadec-2-enoyl-CoA  (cytosol)
   Genes: WP_088133431.1

17. 3-hydroxyacyl-CoA dehydratase (3-hydroxyhexadecanoyl-CoA), EC 4.2.1.74
   (S)-3-Hydroxyhexadecanoyl-CoA <-> H2O + Trans-Hexadec-2-enoyl-CoA  (cytosol)
   Genes: WP_088133865.1 or WP_088134335.1

18. Phosphatidic acid synthase (Ecoli)
   Glycerol 3-phosphate + 0.14 Cis-hexadec-9-enoyl-[acyl-carrier protein] (n-C16:1) + 0.04 Myristoyl-ACP (n-C14:0ACP) + Cis-octadec-11-enoyl-[acyl-carrier protein] (n-C18:1) + 0.72 Palmitoyl-ACP (n-C16:0ACP) + 0.1 Cis-tetradec-7-enoyl-[acyl-carrier protein] (n-C14:1) -> 2 Acyl carrier protein + 0.02 Phosphatidate (E.coli)  (cytosol)
   Genes: WP_021019066.1 and WP_021021144.1

19. Acetyl-CoA ACP transacylase, EC 2.3.1.86
   Acyl carrier protein + Acetyl-CoA <-> Acetyl-ACP + CoA  (cytosol)
   Genes: WP_021019536.1 or WP_021019616.1 or WP_021019712.1 or WP_088133334.1 or (WP_014204679.1 and WP_021019536.1)

20. Beta-ketoacyl-ACP synthase, EC 2.3.1.86
   Acetyl-ACP + H+ + Malonyl-[acyl-carrier protein] -> Acyl carrier protein + Acetoacetyl-ACP + CO2  (cytosol)
   Genes: WP_021019616.1 or WP_021019712.1 or WP_027694065.1 or WP_088133334.1

21. Malonyl-CoA-ACP transacylase, EC 2.3.1.86
   Acyl carrier protein + Malonyl-CoA <-> CoA + Malonyl-[acyl-carrier protein]  (cytosol)
   Genes: WP_021019537.1 or WP_088133246.1 or (WP_014204679.1 and WP_021019537.1)

22. Beta-ketoacyl-ACP synthase (2), EC 2.3.1.180
   Acetyl-CoA + H+ + Malonyl-[acyl-carrier protein] -> Acetoacetyl-ACP + CO2 + CoA  (cytosol)
   Genes: WP_021019536.1 or WP_021019616.1 or WP_021019712.1

23. 3-hydroxy-myristoyl-ACP synthesis
   Dodecanoyl-ACP (n-C12:0ACP) + 2 H+ + Malonyl-[acyl-carrier protein] + NADPH -> (R)-3-Hydroxytetradecanoyl-[acyl-carrier protein] + Acyl carrier protein + CO2 + NADP+  (cytosol)
   Genes: (WP_027694065.1 and WP_088134354.1) or (WP_088133334.1 and WP_088134354.1)

24. Malonyl-ACP decarboxylase, EC 4.1.1.87
   H+ + Malonyl-[acyl-carrier protein] -> Acetyl-ACP + CO2  (cytosol)
   Genes: WP_021019616.1 or WP_021019712.1 or WP_088133334.1 or (WP_072961796.1 and WP_088133244.1)

25. CDP-Diacylglycerol synthetase (Ecoli)
   CTP + H+ + 0.02 Phosphatidate (E.coli) <-> Diphosphate + 0.02 CDPdiacylglycerol (E coli)  (cytosol)
   Genes: WP_088133451.1

26. Phosphatidylglycerol synthase (Ecoli)
   Glycerol 3-phosphate + 0.02 CDPdiacylglycerol (E coli) <-> CMP + H+ + 0.02 Phosphatidylglycerophosphate (Ecoli)  (cytosol)
   Genes: WP_021020447.1

27. Phosphatidylglycerol phosphate phosphatase (Ecoli), EC 3.1.3.27
   H2O + 0.02 Phosphatidylglycerophosphate (Ecoli) -> Phosphate + 0.02 Phosphatidylglycerol (Ecoli)  (cytosol)
   Genes: WP_088133460.1

28. Phosphatidylserine syntase (Ecoli)
   L-Serine + 0.02 CDPdiacylglycerol (E coli) <-> CMP + H+ + 0.02 Phosphatidylserine (Ecoli)  (cytosol)
   Genes: WP_021021950.1

29. Phosphatidylserine decarboxylase (Ecoli), EC 4.1.1.65
   H+ + 0.02 Phosphatidylserine (Ecoli) -> CO2 + 0.02 Phosphatidylethanolamine (ecoli)  (cytosol)
   Genes: WP_027694401.1

30. Acetyl-CoA C-acetyltransferase, EC 2.3.1.9
   2 Acetyl-CoA <-> Acetoacetyl-CoA + CoA  (cytosol)
   Genes: WP_021021398.1 or WP_088134334.1 or WP_088134723.1

31. 3-hydroxyacyl-CoA dehydrogenase (acetoacetyl-CoA), EC 1.1.1.35
   Acetoacetyl-CoA + H+ + NADH <-> (S)-3-Hydroxybutanoyl-CoA + NAD+  (cytosol)
   Genes: WP_088133865.1 or WP_088134335.1

32. 3-hydroxyacyl-CoA dehydrogenase (acetoacetyl-CoA), EC 1.1.1.35
   (S)-3-Hydroxybutanoyl-CoA + NAD+ -> Acetoacetyl-CoA + H+ + NADH  (cytosol)
   Genes: WP_088132847.1 or WP_088133865.1 or WP_088134335.1

33. 3-ketoacyl-CoA thiolase, EC 2.3.1.9
   Acetoacetyl-CoA + CoA -> 2 Acetyl-CoA  (cytosol)
   Genes: WP_021021398.1 or WP_088134334.1

34. Acetyl-CoA C-acyltransferase (butanoyl-CoA) (r), EC 2.3.1.9
   Acetyl-CoA + Butanoyl-CoA <-> 3-Oxohexanoyl-CoA + CoA  (cytosol)
   Genes: WP_021021398.1 or WP_088134334.1 or WP_088134723.1

35. 3-hydroxyacyl-CoA dehydrogenase (3-oxohexanoyl-CoA), EC 1.1.1.35
   3-Oxohexanoyl-CoA + H+ + NADH <-> (S)-3-Hydroxyhexanoyl-CoA + NAD+  (cytosol)
   Genes: WP_088133865.1 or WP_088134335.1

36. 3-hydroxyacyl-CoA dehydrogenase (3-oxohexanoyl-CoA), EC 1.1.1.35
   (S)-3-Hydroxyhexanoyl-CoA + NAD+ -> 3-Oxohexanoyl-CoA + H+ + NADH  (cytosol)
   Genes: WP_088132847.1 or WP_088133865.1 or WP_088134335.1

37. Acetyl-CoA C-acyltransferase (hexanoyl-CoA) (r), EC 2.3.1.9
   Acetyl-CoA + Hexanoyl-CoA (n-C6:0CoA) <-> 3-Oxooctanoyl-CoA + CoA  (cytosol)
   Genes: WP_021021398.1 or WP_088134334.1

38. 3-hydroxyacyl-CoA dehydrogenase (3-oxooctanoyl-CoA), EC 1.1.1.35
   3-Oxooctanoyl-CoA + H+ + NADH <-> (S)-3-Hydroxyoctanoyl-CoA + NAD+  (cytosol)
   Genes: WP_088133865.1 or WP_088134335.1

39. 3-hydroxyacyl-CoA dehydrogenase (3-oxooctanoyl-CoA), EC 1.1.1.35
   (S)-3-Hydroxyoctanoyl-CoA + NAD+ -> 3-Oxooctanoyl-CoA + H+ + NADH  (cytosol)
   Genes: WP_088132847.1 or WP_088133865.1 or WP_088134335.1

40. Acetyl-CoA C-acyltransferase (octanoyl-CoA) (r), EC 2.3.1.9
   Acetyl-CoA + Octanoyl-CoA (n-C8:0CoA) <-> 3-Oxodecanoyl-CoA + CoA  (cytosol)
   Genes: WP_021021398.1 or WP_088134334.1

41. 3-hydroxyacyl-CoA dehydrogenase (3-oxodecanoyl-CoA), EC 1.1.1.35
   3-Oxodecanoyl-CoA + H+ + NADH <-> (S)-3-Hydroxydecanoyl-CoA + NAD+  (cytosol)
   Genes: WP_088133865.1 or WP_088134335.1

42. 3-hydroxyacyl-CoA dehydratase (3-hydroxydecanoyl-CoA), EC 4.2.1.74
   (S)-3-Hydroxydecanoyl-CoA <-> Trans-Dec-2-enoyl-CoA + H2O  (cytosol)
   Genes: WP_088133865.1 or WP_088134335.1

43. Acyl-CoA dehydrogenase (decanoyl-CoA), EC 1.3.99.3
   Decanoyl-CoA (n-C10:0CoA) + FAD <-> Trans-Dec-2-enoyl-CoA + FADH2  (cytosol)
   Genes: WP_088133431.1

44. 3-hydroxyacyl-CoA dehydrogenase (3-oxodecanoyl-CoA), EC 1.1.1.35
   (S)-3-Hydroxydecanoyl-CoA + NAD+ -> 3-Oxodecanoyl-CoA + H+ + NADH  (cytosol)
   Genes: WP_088132847.1 or WP_088133865.1 or WP_088134335.1

45. Acetyl-CoA C-acyltransferase (dodecanoyl-CoA) (r), EC 2.3.1.9
   Acetyl-CoA + Dodecanoyl-CoA (n-C12:0CoA) <-> 3-Oxotetradecanoyl-CoA + CoA  (cytosol)
   Genes: WP_021021398.1 or WP_088134334.1

46. 3-hydroxyacyl-CoA dehydrogenase (3-oxotetradecanoyl-CoA), EC 1.1.1.35
   3-Oxotetradecanoyl-CoA + H+ + NADH <-> (S)-3-Hydroxytetradecanoyl-CoA + NAD+  (cytosol)
   Genes: WP_088133865.1 or WP_088134335.1

47. 3-hydroxyacyl-CoA dehydrogenase (3-oxotetradecanoyl-CoA), EC 1.1.1.35
   (S)-3-Hydroxytetradecanoyl-CoA + NAD+ -> 3-Oxotetradecanoyl-CoA + H+ + NADH  (cytosol)
   Genes: WP_088132847.1 or WP_088133865.1 or WP_088134335.1

48. Acetyl-CoA C-acyltransferase (tetradecanoyl-CoA) (r), EC 2.3.1.9
   Acetyl-CoA + Tetradecanoyl-CoA (n-C14:0CoA) <-> 3-Oxohexadecanoyl-CoA + CoA  (cytosol)
   Genes: WP_021021398.1 or WP_088134334.1

49. 3-hydroxyacyl-CoA dehydrogenase (3-oxohexadecanoyl-CoA), EC 1.1.1.35
   3-Oxohexadecanoyl-CoA + H+ + NADH <-> (S)-3-Hydroxyhexadecanoyl-CoA + NAD+  (cytosol)
   Genes: WP_088133865.1 or WP_088134335.1

50. 3-hydroxyacyl-CoA dehydrogenase (3-oxohexadecanoyl-CoA), EC 1.1.1.35
   (S)-3-Hydroxyhexadecanoyl-CoA + NAD+ -> 3-Oxohexadecanoyl-CoA + H+ + NADH  (cytosol)
   Genes: WP_088132847.1 or WP_088133865.1 or WP_088134335.1

51. Acetyl-CoA acyltransferase (hexadecanoyl-CoA), (r)
   3-Oxooctadecanoyl-CoA + CoA <-> Acetyl-CoA + Palmitoyl-CoA (n-C16:0CoA)  (cytosol)
   Genes: WP_021021398.1 or WP_088134334.1

52. Acetyl-CoA carboxylase, EC 6.4.1.2
   Acetyl-CoA + ATP + Bicarbonate -> ADP + H+ + Malonyl-CoA + Phosphate  (cytosol)
   Genes: WP_021019468.1 and WP_021021664.1 and WP_021021665.1 and WP_088133441.1

53. Acetyl-CoA C-acyltransferase (decanoyl-CoA) (r), EC 2.3.1.9
   3-Oxododecanoyl-CoA + CoA -> Acetyl-CoA + Decanoyl-CoA (n-C10:0CoA)  (cytosol)
   Genes: WP_021021398.1 or WP_088134334.1

54. 3-hydroxyacyl-CoA dehydrogenase (3-oxododecanoyl-CoA), EC 1.1.1.35
   3-Oxododecanoyl-CoA + H+ + NADH <-> (S)-3-Hydroxydodecanoyl-CoA + NAD+  (cytosol)
   Genes: WP_088133865.1 or WP_088134335.1

55. 3-hydroxyacyl-CoA dehydrogenase (3-oxododecanoyl-CoA), EC 1.1.1.35
   (S)-3-Hydroxydodecanoyl-CoA + NAD+ -> 3-Oxododecanoyl-CoA + H+ + NADH  (cytosol)
   Genes: WP_088132847.1 or WP_088133865.1 or WP_088134335.1

56. 3-hydroxyacyl-CoA dehydrogenase (3-oxooctadecanoyl-CoA), peroxisomal, EC 1.1.1.35
   3-Oxooctadecanoyl-CoA + H+ + NADH <-> (S)-3-Hydroxyoctadecanoyl-CoA + NAD+  (cytosol)
   Genes: WP_088133865.1 or WP_088134335.1

57. 3-hydroxyacyl-CoA dehydrogenase (3-oxooctadecanoyl-CoA), EC 1.1.1.35
   (S)-3-Hydroxyoctadecanoyl-CoA + NAD+ -> 3-Oxooctadecanoyl-CoA + H+ + NADH  (cytosol)
   Genes: WP_088132847.1 or WP_088133865.1 or WP_088134335.1

Genes: WP_021021398.1, WP_088134334.1, WP_088134723.1, WP_021019468.1, WP_021021664.1, WP_021021665.1, WP_088133441.1, WP_088133431.1, WP_021019536.1, WP_021019616.1, WP_021019712.1, WP_088133334.1, WP_014204679.1, WP_088132847.1, WP_088133865.1, WP_088133451.1, WP_088134335.1, WP_027694065.1, WP_088134354.1, WP_072961796.1, WP_088133244.1, WP_021019537.1, WP_088133246.1, WP_021019066.1, WP_021021144.1, WP_088133460.1, WP_021020447.1, WP_027694401.1, WP_021021950.1

Subsystem: Membrane Lipid Metabolism